Organism: Mesembrinibis cayennensis. Proteins placed by automatic annotation (unreviewed entries).

Member: 4-hydroxybenzoate polyprenyltransferase (EC 2.5.1.39). Genes: Ubiad1 (MESCAY_R01569, A0A7L0PIH1)
  menadiol + (2E,6E,10E)-geranylgeranyl diphosphate = menaquinol-4 + diphosphate [RHEA:74083]
  all-trans-decaprenyl diphosphate + 4-hydroxybenzoate = 4-hydroxy-3-(all-trans-decaprenyl)benzoate + diphosphate [RHEA:44564]

Pathway: menaquinone biosynthesis (quinol/quinone metabolism) in Mesembrinibis cayennensis.
